Organism: Brachypodium distachyon
Source: MapMan bin assignment (PLAZA 5.0)

Genes assigned to this bin (1):
- LOC100821203 (protein YIPF1 homolog)

MapMan bin: Vesicle trafficking > exocytic trafficking > secretory vesicle trafficking > ECHIDNA-YIP trafficking complex > component YIP5
Identifier: 22.5.3.2.3
Parent bin: Vesicle trafficking > exocytic trafficking > secretory vesicle trafficking > ECHIDNA-YIP trafficking complex
